# Citrate cycle (TCA cycle) - Jeotgalibaca porci
KEGG pathway jpo00020
Organism: Jeotgalibaca porci (Prokaryotes > Bacteria > Bacilli > Jeotgalibaca)
The steps and any description are KEGG's general ones. This genome's genes are matched to them by orthology.
Class: Metabolism > Carbohydrate metabolism

The citrate cycle (TCA cycle, Krebs cycle) is an important aerobic pathway for the final steps of the oxidation of carbohydrates and fatty acids. The cycle starts with acetyl-CoA, the activated form of acetate, derived from glycolysis and pyruvate oxidation for carbohydrates and from beta oxidation of fatty acids. The two-carbon acetyl group in acetyl-CoA is transferred to the four-carbon compound of oxaloacetate to form the six-carbon compound of citrate. In a series of reactions two carbons in citrate are oxidized to CO2 and the reaction pathway supplies NADH for use in the oxidative phosphorylation and other metabolic processes. The pathway also supplies important precursor metabolites including 2-oxoglutarate. At the end of the cycle the remaining four-carbon part is transformed back to oxaloacetate. According to the genome sequence data, many organisms seem to lack genes for the full cycle, but contain genes for specific segments.

Pyruvate oxidation, pyruvate => acetyl-CoA (module M00307, complete in this genome)
1. Pyruvate + Thiamin diphosphate => 2-(alpha-Hydroxyethyl)thiamine diphosphate. Pyruvate + Thiamin diphosphate <=> 2-(alpha-Hydroxyethyl)thiamine diphosphate + CO2 (R00014, EC 1.2.4.1). Catalysed by pyruvate dehydrogenase E1 component subunit alpha: pdhA (G7058_02380); pyruvate dehydrogenase E1 component subunit beta: G7058_02375.
2. 2-(alpha-Hydroxyethyl)thiamine diphosphate + Enzyme N6-(lipoyl)lysine <=> [Dihydrolipoyllysine-residue acetyltransferase] S-acetyldihydrolipoyllysine + Thiamin diphosphate (R03270, EC 1.2.4.1). Catalysed by pyruvate dehydrogenase E1 component subunit alpha: pdhA; pyruvate dehydrogenase E1 component subunit beta: G7058_02375.
3. [Dihydrolipoyllysine-residue acetyltransferase] S-acetyldihydrolipoyllysine <=> Acetyl-CoA + Enzyme N6-(dihydrolipoyl)lysine. Acetyl-CoA + Enzyme N6-(dihydrolipoyl)lysine <=> CoA + [Dihydrolipoyllysine-residue acetyltransferase] S-acetyldihydrolipoyllysine (R02569, EC 2.3.1.12). Catalysed by pyruvate dehydrogenase E2 component (dihydrolipoyllysine-residue acetyltransferase): G7058_02370.
Alternative to steps 1-3: Pyruvate => Acetyl-CoA. Pyruvate + CoA + NAD+ <=> Acetyl-CoA + CO2 + NADH + H+ (R00209, EC 1.2.1.104). Catalysed by pyruvate dehydrogenase E1 component subunit alpha: pdhA; pyruvate dehydrogenase E1 component subunit beta: G7058_02375; dihydrolipoyl dehydrogenase: lpdA (G7058_02365); pyruvate dehydrogenase E2 component (dihydrolipoyllysine-residue acetyltransferase): G7058_02370.
4. Enzyme N6-(dihydrolipoyl)lysine <=> Enzyme N6-(lipoyl)lysine. Enzyme N6-(dihydrolipoyl)lysine + NAD+ <=> Enzyme N6-(lipoyl)lysine + NADH + H+ (R07618, EC 1.8.1.4). Catalysed by dihydrolipoyl dehydrogenase: lpdA.

Further reactions
Oxaloacetate => Phosphoenolpyruvate. ATP + Oxaloacetate <=> ADP + Phosphoenolpyruvate + CO2 (R00341, EC 4.1.1.49). Catalysed by phosphoenolpyruvate carboxykinase (ATP): G7058_11255.
Pyruvate => Oxaloacetate. ATP + Pyruvate + HCO3- <=> ADP + Orthophosphate + Oxaloacetate (R00344, EC 6.4.1.1). Catalysed by pyruvate carboxylase: G7058_10230.

Compounds on the reference map, across all species
Pyruvate; Acetyl-CoA; 2-Oxoglutarate; Oxaloacetate; Succinate; Thiamin diphosphate; Phosphoenolpyruvate; Succinyl-CoA; Fumarate; (S)-Malate; Citrate; Isocitrate; cis-Aconitate; 2-(alpha-Hydroxyethyl)thiamine diphosphate; Oxalosuccinate; 3-Carboxy-1-hydroxypropyl-ThPP; Enzyme N6-(lipoyl)lysine; Enzyme N6-(dihydrolipoyl)lysine; [Dihydrolipoyllysine-residue succinyltransferase] S-succinyldihydrolipoyllysine; [Dihydrolipoyllysine-residue acetyltransferase] S-acetyldihydrolipoyllysine

Modules complete in this genome
Pyruvate oxidation, pyruvate => acetyl-CoA (M00307)

Related pathways
Glycolysis / Gluconeogenesis; Ascorbate and aldarate metabolism; Fatty acid biosynthesis; Fatty acid degradation; Oxidative phosphorylation; Arginine biosynthesis; Alanine, aspartate and glutamate metabolism; Valine, leucine and isoleucine degradation; Tyrosine metabolism; D-Amino acid metabolism; Glyoxylate and dicarboxylate metabolism
